Pathway: Alanine, aspartate and glutamate metabolism - Paenibacillus graminis
KEGG pathway pgm00250
Organism: Paenibacillus graminis (Prokaryotes > Bacteria > Bacilli > Paenibacillus)
Derived from the reference map by orthology, which does not show that the pathway is active here.
Class: Metabolism > Amino acid metabolism

Reactions:
* L-Glutamate <=> Ammonia + 2-Oxoglutarate. L-Glutamate + NADP+ + H2O <=> 2-Oxoglutarate + Ammonia + NADPH + H+ (R00248, EC 1.4.1.13, 1.4.1.4). Catalysed by glutamate dehydrogenase (NADP+): PGRAT_14350; glutamate synthase (NADPH) large chain: PGRAT_05795; glutamate synthase (NADPH) small chain: PGRAT_02055, PGRAT_17280.
* L-Glutamine + 2-Oxoglutarate => L-Glutamate. 2 L-Glutamate + NADP+ <=> L-Glutamine + 2-Oxoglutarate + NADPH + H+ (R00114, EC 1.4.1.13). Catalysed by glutamate synthase (NADPH) large chain: PGRAT_05795; glutamate synthase (NADPH) small chain: PGRAT_02055, PGRAT_17280.
* L-Glutamate => L-Glutamine. ATP + L-Glutamate + Ammonia <=> ADP + Orthophosphate + L-Glutamine (R00253, EC 6.3.1.2). Catalysed by glutamine synthetase: PGRAT_10000, PGRAT_17560.
* L-Glutamine => Ammonia + L-Glutamate. L-Glutamine + H2O <=> L-Glutamate + Ammonia (R00256, EC 3.5.1.2, 6.3.5.5). Catalysed by carbamoyl-phosphate synthase large subunit: PGRAT_24415; phosphoribosylformylglycinamidine synthase subunit PurQ / glutaminase: PGRAT_03775.
* L-Glutamine => Carbamoyl phosphate. 2 ATP + L-Glutamine + HCO3- + H2O <=> 2 ADP + Orthophosphate + L-Glutamate + Carbamoyl phosphate (R00575, EC 6.3.5.5). Catalysed by carbamoyl-phosphate synthase large subunit: PGRAT_24415.
* 2-Oxoglutaramate => 2-Oxoglutarate. 2-Oxoglutaramate + H2O <=> 2-Oxoglutarate + Ammonia (R00269, EC 3.5.1.3). Catalysed by omega-amidase: PGRAT_03155.
* L-Glutamine => D-Glucosamine 6-phosphate. L-Glutamine + D-Fructose 6-phosphate <=> L-Glutamate + D-Glucosamine 6-phosphate (R00768, EC 2.6.1.16). Catalysed by glutamine---fructose-6-phosphate transaminase (isomerizing): PGRAT_28850.
* L-Glutamine => 5-Phosphoribosylamine. 5-Phosphoribosylamine + Diphosphate + L-Glutamate <=> L-Glutamine + 5-Phospho-alpha-D-ribose 1-diphosphate + H2O (R01072, EC 2.4.2.14). Catalysed by amidophosphoribosyltransferase: PGRAT_03785.
* Pyruvate => L-Alanine. L-Alanine + NAD+ + H2O <=> Pyruvate + Ammonia + NADH + H+ (R00396, EC 1.4.1.1). Catalysed by alanine dehydrogenase: PGRAT_01525.
* L-Alanine => Pyruvate. L-Alanine + Glyoxylate <=> Pyruvate + Glycine (R00369, EC 2.6.1.44). Catalysed by alanine-glyoxylate transaminase / (R)-3-amino-2-methylpropionate-pyruvate transaminase: PGRAT_02845.
* 2-Oxosuccinamate => Oxaloacetate. 2-Oxosuccinamate + H2O <=> Oxaloacetate + Ammonia (R00348, EC 3.5.1.3). Catalysed by omega-amidase: PGRAT_03155.
* L-Aspartate => Oxaloacetate. L-Aspartate + H2O + Oxygen <=> Oxaloacetate + Ammonia + Hydrogen peroxide (R00357, EC 1.4.3.16). Catalysed by L-aspartate oxidase: PGRAT_00300.
* L-Asparagine => L-Aspartate. L-Asparagine + H2O <=> L-Aspartate + Ammonia (R00485, EC 3.5.1.1). Catalysed by L-asparaginase: PGRAT_20005.
* L-Aspartate => Fumarate. L-Aspartate <=> Fumarate + Ammonia (R00490, EC 4.3.1.1). Catalysed by aspartate ammonia-lyase: PGRAT_17935.
* L-Aspartate <=> L-Asparagine. ATP + L-Aspartate + L-Glutamine + H2O <=> AMP + Diphosphate + L-Asparagine + L-Glutamate (R00578, EC 6.3.5.4). Catalysed by asparagine synthase (glutamine-hydrolysing): PGRAT_04580, PGRAT_26230.
* L-Aspartate => N6-(1,2-Dicarboxyethyl)-AMP. GTP + IMP + L-Aspartate <=> GDP + Orthophosphate + N6-(1,2-Dicarboxyethyl)-AMP (R01135, EC 6.3.4.4). Catalysed by adenylosuccinate synthase: PGRAT_32365.
* N6-(1,2-Dicarboxyethyl)-AMP => Fumarate. N6-(1,2-Dicarboxyethyl)-AMP <=> Fumarate + AMP (R01083, EC 4.3.2.2). Catalysed by adenylosuccinate lyase: PGRAT_03760.
* L-Aspartate => N-Carbamoyl-L-aspartate. Carbamoyl phosphate + L-Aspartate <=> Orthophosphate + N-Carbamoyl-L-aspartate (R01397, EC 2.1.3.2). Catalysed by aspartate carbamoyltransferase catalytic subunit: PGRAT_24430.
* L-Aspartate => N-(L-Arginino)succinate. ATP + L-Citrulline + L-Aspartate <=> AMP + Diphosphate + N-(L-Arginino)succinate (R01954, EC 6.3.4.5). Catalysed by argininosuccinate synthase: PGRAT_29845.
* N-(L-Arginino)succinate => Fumarate. N-(L-Arginino)succinate <=> Fumarate + L-Arginine (R01086, EC 4.3.2.1). Catalysed by argininosuccinate lyase: PGRAT_29840.
